AGORA2 Brachyspira aalborgi W1: Heme synthesis
Organism: Brachyspira aalborgi W1
4 reactions and 4 genes.

- Coproporphyrinogen III + 2 H+ + O2 → 2 CO2 + 2 H2O + Protoporphyrinogen IX in the cytosol. Coproporphyrinogen Oxidase (O2 Required) (EC 1.3.3.3), encoded by Brachyspira_aalborgi_W1__.RAST.CDS.1381.
- 2 5-Amino-4-oxopentanoate → 2 H2O + H+ + Porphobilinogen in the cytosol. Porphobilinogen Synthase (EC 4.2.1.24), encoded by Brachyspira_aalborgi_W1__.RAST.CDS.148.
- H2O + 4 Porphobilinogen → Hydroxymethylbilane + 4 Ammonium in the cytosol. Hydroxymethylbilane Synthase (EC 2.5.1.61, 4.3.1.8), encoded by Brachyspira_aalborgi_W1__.RAST.CDS.164.
- Hydroxymethylbilane → H2O + Uroporphyrinogen III in the cytosol. Uroporphyrinogen-Iii Synthase (EC 4.2.1.75), encoded by Brachyspira_aalborgi_W1__.RAST.CDS.147.